Organism: Chenopodium quinoa
Source: MapMan bin assignment (PLAZA 5.0)

Genes assigned to this bin (2):
- AUR62004837
- LOC110704559 (exportin-4-like)

MapMan bin: Protein translocation > nucleus > nucleocytoplasmic transport > cargo receptor activities > transport karyopherin (XPO4)
Identifier: 23.5.1.2.12
Parent bin: Protein translocation > nucleus > nucleocytoplasmic transport > cargo receptor activities
